A KEGG organism pathway
Organism: Staphylococcus devriesei (Prokaryotes > Bacteria > Bacilli > Staphylococcus)
Genes are placed on KEGG's reference pathway by orthology. The organism may not use every step.

## Reactions
  L-Tyrosine => L-Tyrosyl-tRNA(Tyr). ATP + L-Tyrosine + tRNA(Tyr) <=> AMP + Diphosphate + L-Tyrosyl-tRNA(Tyr) (R02918, EC 6.1.1.1). Catalysed by tyrosyl-tRNA synthetase: tyrS (Q2T90_01805).
  L-Alanine => L-Alanyl-tRNA. ATP + L-Alanine + tRNA(Ala) <=> AMP + Diphosphate + L-Alanyl-tRNA (R03038, EC 6.1.1.7). Catalysed by alanyl-tRNA synthetase: alaS (Q2T90_01300).
  L-Arginine => L-Arginyl-tRNA(Arg). ATP + L-Arginine + tRNA(Arg) <=> AMP + Diphosphate + L-Arginyl-tRNA(Arg) (R03646, EC 6.1.1.19). Catalysed by arginyl-tRNA synthetase: argS (Q2T90_08325).
  L-Asparagine => L-Asparaginyl-tRNA(Asn). ATP + L-Asparagine + tRNA(Asn) <=> AMP + Diphosphate + L-Asparaginyl-tRNA(Asn) (R03648, EC 6.1.1.22). Catalysed by asparaginyl-tRNA synthetase: asnS (Q2T90_00570).
  L-Asparaginyl-tRNA(Asn) => L-Aspartyl-tRNA(Asn). L-Asparaginyl-tRNA(Asn) + L-Glutamate + Orthophosphate + ADP <=> L-Aspartyl-tRNA(Asn) + L-Glutamine + ATP + H2O (R04212, EC 6.3.5.6). Catalysed by aspartyl-tRNA(Asn)/glutamyl-tRNA(Gln) amidotransferase subunit A: gatA (Q2T90_02615); aspartyl-tRNA(Asn)/glutamyl-tRNA(Gln) amidotransferase subunit B: gatB (Q2T90_02610); aspartyl-tRNA(Asn)/glutamyl-tRNA(Gln) amidotransferase subunit C: gatC (Q2T90_02620).
  L-Cysteine => L-Cysteinyl-tRNA(Cys). ATP + L-Cysteine + tRNA(Cys) <=> AMP + Diphosphate + L-Cysteinyl-tRNA(Cys) (R03650, EC 6.1.1.16). Catalysed by cysteinyl-tRNA synthetase: cysS (Q2T90_07890).
  L-Glutamate => L-Glutamyl-tRNA(Gln). ATP + L-Glutamate + tRNA(Gln) <=> AMP + Diphosphate + L-Glutamyl-tRNA(Gln) (R03651, EC 6.1.1.24). Catalysed by nondiscriminating glutamyl-tRNA synthetase: gltX (Q2T90_07880).
  Glutaminyl-tRNA => L-Glutamyl-tRNA(Gln). Glutaminyl-tRNA + L-Glutamate + Orthophosphate + ADP <=> L-Glutamyl-tRNA(Gln) + L-Glutamine + ATP + H2O (R03905, EC 6.3.5.7). Catalysed by aspartyl-tRNA(Asn)/glutamyl-tRNA(Gln) amidotransferase subunit A: gatA; aspartyl-tRNA(Asn)/glutamyl-tRNA(Gln) amidotransferase subunit B: gatB; aspartyl-tRNA(Asn)/glutamyl-tRNA(Gln) amidotransferase subunit C: gatC.
  Glycine => Glycyl-tRNA(Gly). ATP + Glycine + tRNA(Gly) <=> AMP + Diphosphate + Glycyl-tRNA(Gly) (R03654, EC 6.1.1.14). Catalysed by glycyl-tRNA synthetase: Q2T90_01060.
  L-Histidine => L-Histidyl-tRNA(His). ATP + L-Histidine + tRNA(His) <=> AMP + Diphosphate + L-Histidyl-tRNA(His) (R03655, EC 6.1.1.21). Catalysed by histidyl-tRNA synthetase: hisS (Q2T90_01360).
  L-Isoleucine => L-Isoleucyl-tRNA(Ile). ATP + L-Isoleucine + tRNA(Ile) <=> AMP + Diphosphate + L-Isoleucyl-tRNA(Ile) (R03656, EC 6.1.1.5). Catalysed by isoleucyl-tRNA synthetase: ileS (Q2T90_11020).
  L-Leucine => L-Leucyl-tRNA. ATP + L-Leucine + tRNA(Leu) <=> AMP + Diphosphate + L-Leucyl-tRNA (R03657, EC 6.1.1.4). Catalysed by leucyl-tRNA synthetase: leuS (Q2T90_01920).
  L-Lysine => L-Lysyl-tRNA. ATP + L-Lysine + tRNA(Lys) <=> AMP + Diphosphate + L-Lysyl-tRNA (R03658, EC 6.1.1.6). Catalysed by lysyl-tRNA synthetase, class II: lysS (Q2T90_07740).
  L-Methionine => L-Methionyl-tRNA. ATP + L-Methionine + tRNA(Met) <=> AMP + Diphosphate + L-Methionyl-tRNA (R03659, EC 6.1.1.10). Catalysed by methionyl-tRNA synthetase: metG (Q2T90_07600).
  L-Methionyl-tRNA + 10-Formyltetrahydrofolate <=> Tetrahydrofolate + N-Formylmethionyl-tRNA (R03940, EC 2.1.2.9). Catalysed by methionyl-tRNA formyltransferase: fmt (Q2T90_11140).
  L-Phenylalanine => L-Phenylalanyl-tRNA(Phe). ATP + L-Phenylalanine + tRNA(Phe) <=> AMP + Diphosphate + L-Phenylalanyl-tRNA(Phe) (R03660, EC 6.1.1.20). Catalysed by phenylalanyl-tRNA synthetase alpha chain: pheS (Q2T90_10830); phenylalanyl-tRNA synthetase beta chain: pheT (Q2T90_10835).
  L-Proline => L-Prolyl-tRNA(Pro). ATP + L-Proline + tRNA(Pro) <=> AMP + Diphosphate + L-Prolyl-tRNA(Pro) (R03661, EC 6.1.1.15). Catalysed by prolyl-tRNA synthetase: Q2T90_11380.
  L-Serine => L-Seryl-tRNA(Ser). ATP + L-Serine + tRNA(Ser) <=> AMP + Diphosphate + L-Seryl-tRNA(Ser) (R03662, EC 6.1.1.11). Catalysed by seryl-tRNA synthetase: serS (Q2T90_06955).
  L-Threonine => L-Threonyl-tRNA(Thr). ATP + L-Threonine + tRNA(Thr) <=> AMP + Diphosphate + L-Threonyl-tRNA(Thr) (R03663, EC 6.1.1.3). Catalysed by threonyl-tRNA synthetase: thrS (Q2T90_01575).
  L-Tryptophan => L-Tryptophanyl-tRNA(Trp). ATP + L-Tryptophan + tRNA(Trp) <=> AMP + Diphosphate + L-Tryptophanyl-tRNA(Trp) (R03664, EC 6.1.1.2). Catalysed by tryptophanyl-tRNA synthetase: trpS (Q2T90_10205).
  L-Valine => L-Valyl-tRNA(Val). ATP + L-Valine + tRNA(Val) <=> AMP + Diphosphate + L-Valyl-tRNA(Val) (R03665, EC 6.1.1.9). Catalysed by valyl-tRNA synthetase: Q2T90_01485.
  L-Aspartate => L-Aspartyl-tRNA(Asp). tRNA(Asp) + L-Aspartate + ATP <=> L-Aspartyl-tRNA(Asp) + Diphosphate + AMP (R05577, EC 6.1.1.12). Catalysed by aspartyl-tRNA synthetase: aspS (Q2T90_01355).
  L-Glutamate => L-Glutamyl-tRNA(Glu). tRNA(Glu) + L-Glutamate + ATP <=> L-Glutamyl-tRNA(Glu) + Diphosphate + AMP (R05578, EC 6.1.1.24). Catalysed by nondiscriminating glutamyl-tRNA synthetase: gltX.
  L-Serine => L-Seryl-tRNA(Sec). ATP + L-Serine + tRNA(Sec) <=> AMP + Diphosphate + L-Seryl-tRNA(Sec) (R08218, EC 6.1.1.11). Catalysed by seryl-tRNA synthetase: serS.

## Compounds on the reference map, across all species
L-Glutamate; Glycine; L-Alanine; L-Lysine; L-Aspartate; L-Arginine; L-Glutamine; L-Serine; L-Methionine; L-Tryptophan; L-Phenylalanine; L-Tyrosine; L-Cysteine; Tetrahydrofolate; L-Leucine; L-Histidine; L-Proline; L-Asparagine; L-Valine; L-Threonine; 10-Formyltetrahydrofolate; L-Isoleucine; L-Alanyl-tRNA; O-Phospho-L-serine; L-Lysyl-tRNA; L-Leucyl-tRNA; L-Arginyl-tRNA(Arg); Glutaminyl-tRNA; Glycyl-tRNA(Gly); L-Methionyl-tRNA; L-Seryl-tRNA(Ser); L-Valyl-tRNA(Val); L-Prolyl-tRNA(Pro); L-Tyrosyl-tRNA(Tyr); L-Aspartyl-tRNA(Asp); L-Glutamyl-tRNA(Glu); L-Histidyl-tRNA(His); L-Threonyl-tRNA(Thr); L-Cysteinyl-tRNA(Cys); L-Isoleucyl-tRNA(Ile); N-Formylmethionyl-tRNA; L-Asparaginyl-tRNA(Asn); L-Phenylalanyl-tRNA(Phe); L-Tryptophanyl-tRNA(Trp); L-Glutamyl-tRNA(Gln); L-Aspartyl-tRNA(Asn); L-Seryl-tRNA(Sec); L-Selenocysteinyl-tRNA(Sec); L-Pyrrolysine; O-Phosphoseryl-tRNA(Sec); O-Phosphoseryl-tRNA(Cys); L-Pyrrolysyl-tRNA(Pyl)

This pathway is Aminoacyl-tRNA biosynthesis - Staphylococcus devriesei.
KEGG pathway sdev00970
Class: Genetic Information Processing > Translation

## Related pathways
  Alanine, aspartate and glutamate metabolism; Glycine, serine and threonine metabolism; Cysteine and methionine metabolism; Valine, leucine and isoleucine biosynthesis; Lysine biosynthesis; Arginine and proline metabolism; Histidine metabolism; Tryptophan metabolism; Phenylalanine, tyrosine and tryptophan biosynthesis
